MapMan bin: Vesicle trafficking > post-Golgi trafficking > target membrane fusion > membrane fusion complexes > Qc-type SNARE components > Bs14-group component
Species: Phyllostachys edulis
Database: MapMan bin assignment (PLAZA 5.0)
Identifier: 22.3.5.1.4.4
Parent bin: Vesicle trafficking > post-Golgi trafficking > target membrane fusion > membrane fusion complexes > Qc-type SNARE components

Genes assigned to this bin (4):
- PH02Gene39316
- PH02Gene36797
- PH02Gene10924
- PH02Gene16272
